Galactose metabolism in Nocardiopsis potens DSM 45234
Subsystem of EMBL GEMs Nocardiopsis potens DSM 45234, a genome-scale metabolic model of Nocardiopsis potens DSM 45234. It holds 3 reactions and 1 gene.
The model file names no subsystems; reactions are grouped by the subsystem or pathway that their identifiers have in BiGG, VMH, KEGG or MetaCyc, so a group may be only a fragment of its pathway.

- Alpha-D-Galactose 1-phosphate + H+ + UTP <-> Diphosphate + UDPgalactose in the cytosol. Galactose 1 phosphate uridylyltransferase (EC 2.7.7.64), encoded by WP_017594471.1.
- H2O + Tryptophanyl-beta-D-glucuronide -> D-Glucuronate + H+ + L-Tryptophan in the cytosol. Beta-glucuronidase (tryptophanyl), no gene assigned.
- L-Tryptophan + UDP-D-glucuronate <-> UDP + Tryptophanyl-beta-D-glucuronide in the cytosol. Glucuronosyltransferase (tryptophanyl), no gene assigned.